# Chromatin organisation > nucleosome remodeling > other chromatin remodeling activities > SSO1653-like group > chromatin remodeling factor (SHPRH)

Organism: Lotus japonicus
Source: MapMan bin assignment (MapMan store resource 543)

Genes assigned to this bin (2):
- lotjagi1g1v0131200
- lotjagi3g1v0111300

Identifier: 12.4.8.2.1
Parent bin: Chromatin organisation > nucleosome remodeling > other chromatin remodeling activities > SSO1653-like group
